A KEGG organism pathway
Organism: Streptomyces cinnabarinus (Prokaryotes > Bacteria > Actinomycetota > Streptomyces)
Derived from the reference map by orthology, which does not show that the pathway is active here.

## Genes
  mfd (STRCI_003475): transcription-repair coupling factor [K03723; EC 5.6.2.4]
  uvrA (STRCI_002119): excinuclease ABC subunit UvrA [K03701]
  STRCI_007114: excinuclease ABC subunit UvrA [K03701]
  uvrB (STRCI_002136): excinuclease ABC subunit UvrB [K03702]
  uvrC (STRCI_002112): excinuclease ABC subunit UvrC [K03703]
  pcrA (STRCI_004952): DNA helicase PcrA [K03657; EC 5.6.2.4]
  STRCI_005368: ATP-dependent helicase [K03657; EC 5.6.2.4]
  STRCI_005372: ATP-dependent DNA helicase UvrD2 [K03657; EC 5.6.2.4]
  polA (STRCI_002186): DNA polymerase I [K02335; EC 2.7.7.7]
  ligA (STRCI_000162): NAD-dependent DNA ligase LigA [K01972; EC 6.5.1.2]
  ligA (STRCI_005665): NAD-dependent DNA ligase LigA [K01972; EC 6.5.1.2]
  STRCI_003746: DEAD/DEAH box helicase [K10843; EC 5.6.2.4]

This pathway is Nucleotide excision repair - Streptomyces cinnabarinus.
KEGG pathway scir03420
Class: Genetic Information Processing > Replication and repair
